Peroxisomal fatty acid beta-oxidation in Gomphillus americanus

Class: Lipid metabolism. Proteins placed by automatic annotation (unreviewed entries).

Member: acyl-CoA oxidase (EC 1.3.3.6). Genes: GOMPHAMPRED_007219 (A0A8H3EXZ9)
  a 2,3-saturated acyl-CoA + O2 = a (2E)-enoyl-CoA + H2O2 [RHEA:38959]
